Proline degradation in Neoehrlichia mikurensis

Genome GCF_024299005.1 (Alphaproteobacteria); 1 of 2 orthologous groups present.

- PutA, Proline dehydrogenase (COG0506; EC 1.5.5.2): LUA81_RS04505 (WP_218194049.1, 1039 aa)
Not found in this genome: AdhE (COG1012)
